A KEGG organism pathway
Organism: Corynebacterium marinum (Prokaryotes > Bacteria > Actinomycetota > Corynebacterium)
Genes are placed on KEGG's reference pathway by orthology. The organism may not use every step.

[Reactions]
- Succinate + Quinone => Fumarate + Hydroquinone. Quinone + Succinate <=> Hydroquinone + Fumarate (R02164, EC 1.3.5.1). Catalysed by succinate dehydrogenase flavoprotein subunit: sdhA (B840_01390); succinate dehydrogenase iron-sulfur subunit: B840_01395; succinate dehydrogenase cytochrome b subunit: B840_01385.

[Other genes on the map]
- B840_06140: hypothetical protein [K03885; EC 1.6.5.9]
- qcrA (B840_08480): putative menaquinol-cytochrome c reductase iron-sulfur subunit [K03890; EC 7.1.1.8]
- qcrB (B840_08475): putative menaquinol-cytochrome c reductase cytochrome b subunit [K03891; EC 7.1.1.8]
- qcrC (B840_08485): putative menaquinol-cytochrome c reductase cytochrome c subunit [K03889; EC 7.1.1.8]
- ctaB (B840_06560): Protoheme IX farnesyltransferase [K02257; EC 2.5.1.141]
- B840_08495: hypothetical protein [K27109; EC 7.1.1.9]
- ctaE (B840_08490): Cytochrome c oxidase subunit 3 [K02276; EC 7.1.1.9]
- ctaD (B840_10305): Cytochrome c oxidase subunit 1 [K02274; EC 7.1.1.9]
- ctaC (B840_08500): Cytochrome c oxidase subunit 2 [K02275; EC 7.1.1.9]
- ctaA (B840_06550): cytochrome oxidase assembly protein [K02259; EC 1.17.99.9]
- atpA (B840_05085): ATP synthase subunit alpha [K02111; EC 7.1.2.2, 7.2.2.1]
- atpD (B840_05095): ATP synthase subunit beta [K02112; EC 7.1.2.2, 7.2.2.1]
- atpG (B840_05090): ATP synthase gamma chain [K02115]
- atpH (B840_05080): ATP synthase subunit delta [K02113]
- atpC (B840_05100): ATP synthase F0F1 subunit epsilon [K02114]
- atpB (B840_05065): ATP synthase subunit a [K02108]
- atpF (B840_05075): ATP synthase subunit b [K02109]
- B840_05070: hypothetical protein [K02110]
- ppa (B840_10985): Inorganic pyrophosphatase [K01507; EC 3.6.1.1]
- ppk2A (B840_03600): putative RNA polymerase sigma factor [K22468; EC 2.7.4.34]
- B840_11010: hypothetical protein [K22468; EC 2.7.4.34]

The pathway described above: Oxidative phosphorylation - Corynebacterium marinum
KEGG pathway cmq00190
Class: Metabolism > Energy metabolism

[Modules complete in this genome]
- Cytochrome bc1 complex respiratory unit (M00151)
- Cytochrome c oxidase, prokaryotes (M00155)
- F-type ATPase, prokaryotes and chloroplasts (M00157)
